D-Glutamine and D-glutamate metabolism in Stutzerimonas nosocomialis
Subsystem of 1056496.3 (emmamglass/ProbioticsAndWomensHealth), a genome-scale metabolic model of Stutzerimonas nosocomialis. It holds 4 reactions and 6 genes.
The model file names no subsystems; reactions are grouped by the subsystem or pathway that their identifiers have in BiGG, VMH, KEGG or MetaCyc, so a group may be only a fragment of its pathway.
The model names genes by KEGG entries, such as hht:F506_08165. These are probably homologs, not this organism's own genes.

- D-Glutamine + H2O => D-Glutamate + NH3 in the cytosol. D-Glutamine amidohydrolase (EC 3.5.1.2, 3.5.1.35, 3.5.1.38), encoded by hht:F506_08165.
- L-Glutamate <=> D-Glutamate in the cytosol. Glutamate Racemase (EC 5.1.1.3), encoded by pstt:CH92_16420.
- UDP-N-acetylmuramoyl-L-alanine + ATP + D-Glutamate => UDP-N-acetylmuramoyl-L-alanyl-D-glutamate + ADP + Phosphate + H+ in the cytosol. UDP-N-acetylmuramoyl-L-alanine:D-glutamate ligase(ADP-forming) (EC 6.3.2.9), encoded by psh:Psest_3261.
- ATP + L-Alanine + UDP-MurNAc => ADP + Phosphate + H+ + UDP-N-acetylmuramoyl-L-alanine in the cytosol. UDP-N-acetylmuramate:L-alanine ligase (ADP-forming) (EC 6.3.2.8), encoded by sti:Sthe_1991 or mcg:GL4_0392 or psed:DM292_13850.